iMT1026V3 (YeastsModels): Vitamin and cofactor biosynthesis
Organism: Komagataella phaffii GS115
17 reactions and 7 genes.

- ATP + Dephospho-CoA -> H+ + ADP + CoA in the mitochondria. dephospho-CoA kinase, mitochondrial (EC 2.7.1.24), no gene assigned.
- H+ + ATP + FMN -> Diphosphate + FAD in the mitochondria. FMN adenylyltransferase (EC 2.7.7.2), no gene assigned.
- H+ + NADH + FMN -> NAD+ + Reduced FMN in the cytosol. FMN reductase (EC 1.5.1.-, 1.5.1.36, 1.5.1.39), no gene assigned.
- H2O + ATP + 5-Formyltetrahydrofolate -> H+ + Phosphate + ADP + 10-Formyltetrahydrofolate in the cytosol. formate-tetrahydrofolate ligase, no gene assigned.
- Oxygen + L-Aspartate -> H+ + H2O2 + Iminoaspartate in the cytosol. L-aspartate oxidase (EC 1.4.3.16), encoded by PAS_chr3_0406.
- Iminoaspartate + Dihydroxyacetone phosphate -> 2 H2O + Phosphate + Quinolinate in the cytosol. quinolinate synthase (EC 2.5.1.72), no gene assigned.
- H2O + NAD+ -> 2 H+ + AMP + Nicotinamide D-ribonucleotide in the cytosol. NAD diphosphatase (EC 3.6.1.9, 3.6.1.22), encoded by PAS_chr1-1_0395.
- H2O + NAD+ -> 2 H+ + AMP + Nicotinamide D-ribonucleotide in the mitochondria. NAD diphosphatase (EC 3.6.1.9), no gene assigned.
- H2O + ATP + Deamino-NAD+ + L-Glutamine -> Diphosphate + H+ + NAD+ + AMP + L-Glutamate in the mitochondria. NAD synthase (glutamine-hydrolysing) (EC 6.3.5.1), no gene assigned.
- ATP + Nicotinate D-ribonucleoside -> H+ + ADP + Nicotinate D-ribonucleotide in the cytosol. Nicotinate D-ribonucleotide synthase (ATP) (EC 2.7.1.-), encoded by PAS_chr4_0912.
- ATP + Nicotinate D-ribonucleoside -> H+ + ADP + Nicotinate D-ribonucleotide in the mitochondria. NICRNS (EC 2.7.1.-), no gene assigned.
- Phosphate + Nicotinate D-ribonucleoside <-> H+ + alpha-D-Ribose 1-phosphate + Nicotinate in the cytosol. nucleotide phosphatase (EC 2.4.2.1), encoded by PAS_chr1-1_0132.
- ATP + NADH -> H+ + ADP + NADPH in the mitochondria. ATP:NADH 2'-phosphotransferase (EC 2.7.1.86), encoded by PAS_chr1-4_0124.
- Biotinyl-5'-AMP + Apo-[carboxylase] -> AMP + Holo-[carboxylase] in the cytosol. Biotinyl-5'-AMP:apo-[carboxylase] ligase (AMP-forming) (EC 6.3.4.9, 6.3.4.10, 6.3.4.11, 6.3.4.15), encoded by PAS_chr3_0569. Closed in the default model.
- 2 H2O + Holo-[carboxylase] -> 2 Peptide + N6-D-Biotinyl-L-lysine in the cytosol. Hydrolase (EC 3.4.-.-), encoded by PAS_chr1-4_0187. Closed in the default model.
- H2O + NAD+ -> H+ + Nicotinamide + ADP-ribose in the cytosol. NAD nucleosidase (EC 3.2.2.5), no gene assigned.
- H2O + NADP -> Phosphate + NAD+ in the cytosol. NADP phosphatase (EC 3.1.3.-), no gene assigned.

Genes: PAS_chr3_0406, PAS_chr1-1_0395, PAS_chr4_0912, PAS_chr1-1_0132, PAS_chr1-4_0124, PAS_chr1-4_0187, PAS_chr3_0569